Benzoate degradation - Campylobacter molothri
KEGG pathway cmol00362
Organism: Campylobacter molothri (Prokaryotes > Bacteria > Campylobacterota > Campylobacter)
The steps and any description are KEGG's general ones. This genome's genes are matched to them by orthology.
Only part of this genome's gene assignments is listed here.
Class: Metabolism > Xenobiotics biodegradation and metabolism

[Reactions]
- 2-Hydroxymuconate <=> gamma-Oxalocrotonate (R03966, EC 5.3.2.6). Catalysed by 4-oxalocrotonate tautomerase: CMOL_0048.
